Nucleocytoplasmic transport - Natronococcus occultus
KEGG pathway nou03013
Organism: Natronococcus occultus (Prokaryotes > Archaea > Methanobacteriota > Natronococcus)
Projected from a reference pathway through KEGG orthologs, so not all of it need apply to this organism.
Class: Genetic Information Processing > Translation

Genes
- Natoc_2125: translation elongation factor 1A (EF-1A/EF-Tu) [K03231]
- Natoc_3490: GTPase [K03231]
- Natoc_0085: NMD protein affecting ribosome stability and mRNA decay [K07562]
